PpGpp biosynthesis in Micromonospora sediminicola

Class: Purine metabolism. Proteins placed by automatic annotation (unreviewed entries).

Sub-pathway: ppGpp from GTP
Step 1 of 2: GTP diphosphokinase (EC 2.7.6.5). Genes: GA0070622_4495 (A0A1A9BE44)
  GTP + ATP = guanosine 3'-diphosphate 5'-triphosphate + AMP [RHEA:22088]
